L-lysine biosynthesis via DAP pathway in Saccharopolyspora phatthalungensis

Class: Amino-acid biosynthesis. Proteins placed by automatic annotation (unreviewed entries).

Sub-pathway: (S)-tetrahydrodipicolinate from L-aspartate
Step 1 of 4: aspartate kinase (EC 2.7.2.4). Genes: BJ970_001600 (A0A840Q0K7)
  L-aspartate + ATP = 4-phospho-L-aspartate + ADP [RHEA:23776]
Step 2 of 4: aspartate-semialdehyde dehydrogenase (EC 1.2.1.11). Genes: asd (BJ970_001599, A0A840Q6N5)
  L-aspartate 4-semialdehyde + phosphate + NADP(+) = 4-phospho-L-aspartate + NADPH + H(+) [RHEA:24284]
Step 3 of 4: 4-hydroxy-tetrahydrodipicolinate synthase (EC 4.3.3.7). Genes: dapA (BJ970_001426, A0A840PUB8), BJ970_001191 (A0A840Q0Y6), dapA (BJ970_003202, A0A840QAI5)
  L-aspartate 4-semialdehyde + pyruvate = (2S,4S)-4-hydroxy-2,3,4,5-tetrahydrodipicolinate + H2O + H(+) [RHEA:34171]
Step 4 of 4: 4-hydroxy-tetrahydrodipicolinate reductase (EC 1.17.1.8). Genes: dapB (BJ970_003193, A0A840QAS9)
  (S)-2,3,4,5-tetrahydrodipicolinate + NAD(+) + H2O = (2S,4S)-4-hydroxy-2,3,4,5-tetrahydrodipicolinate + NADH + H(+) [RHEA:35323]
  (S)-2,3,4,5-tetrahydrodipicolinate + NADP(+) + H2O = (2S,4S)-4-hydroxy-2,3,4,5-tetrahydrodipicolinate + NADPH + H(+) [RHEA:35331]

Sub-pathway: LL-2,6-diaminopimelate from (S)-tetrahydrodipicolinate (succinylase route)
Step 1 of 3: 2,3,4,5-tetrahydropyridine-2,6-dicarboxylate N-succinyltransferase (EC 2.3.1.117). Genes: dapD (BJ970_000959, A0A840Q4Y9)
  (S)-2,3,4,5-tetrahydrodipicolinate + succinyl-CoA + H2O = (S)-2-succinylamino-6-oxoheptanedioate + CoA [RHEA:17325]

Sub-pathway: DL-2,6-diaminopimelate from LL-2,6-diaminopimelate
Step 1 of 1: diaminopimelate epimerase (EC 5.1.1.7). Genes: dapF (BJ970_003803, A0A840QCK7)
  (2S,6S)-2,6-diaminopimelate = meso-2,6-diaminopimelate [RHEA:15393]

Sub-pathway: L-lysine from DL-2,6-diaminopimelate
Step 1 of 1: diaminopimelate decarboxylase (EC 4.1.1.20). Genes: lysA (BJ970_002823, A0A840Q9P3)
  meso-2,6-diaminopimelate + H(+) = L-lysine + CO2 [RHEA:15101]
